A KEGG organism pathway
Organism: Prevotella intermedia (Prokaryotes > Bacteria > Bacteroidota > Prevotella)
Derived from the reference map by orthology, which does not show that the pathway is active here.

## Genes
- PIN17_A1788: glycosyltransferase, group 4 family [K02851; EC 2.7.8.33, 2.7.8.35]
- PIN17_A1902: membrane-bound O-acyltransferase family MBOAT [K19294]

This pathway is Exopolysaccharide biosynthesis - Prevotella intermedia.
KEGG pathway pit00543
Class: Metabolism > Glycan biosynthesis and metabolism
